Pathway: Starch and sucrose metabolism - Campylobacter ureolyticus
KEGG pathway cure00500
Organism: Campylobacter ureolyticus (Prokaryotes > Bacteria > Campylobacterota > Campylobacter)
The steps and any description are KEGG's general ones. This genome's genes are matched to them by orthology.
Class: Metabolism > Carbohydrate metabolism

Reactions
  D-Glucose 1-phosphate => UDP-glucose. UTP + D-Glucose 1-phosphate <=> Diphosphate + UDP-glucose (R00289, EC 2.7.7.9). Catalysed by UTP--glucose-1-phosphate uridylyltransferase: galU (CUREO_1150).
  D-Glucose 1-phosphate <=> D-Glucose 6-phosphate (R08639, EC 5.4.2.2). Catalysed by phosphomannomutase / phosphoglucomutase: CUREO_0708.
  D-Glucose 6-phosphate <=> D-Fructose 6-phosphate (R00771, EC 5.3.1.9). Catalysed by glucose-6-phosphate isomerase: pgi (CUREO_1149).
